Clusters of the STRING functional association network
Organism: Ovis aries

Mixed, incl. Sodium:dicarboxylate symporter, and Leucine import across plasma membrane: SLC2A3, SLC7A6, SLC7A9, SLC1A6, SLC1A7, SLC3A1, SLC1A3, SLC1A5, SLC7A1, SLC7A5, SLC1A1, SLC6A14, SLC3A2, SLC1A2, SLC7A8, SLC7A7, SLC38A4, SLC38A2, SLC38A1
Sodium:dicarboxylate symporter, and Leucine import across plasma membrane: SLC1A7, SLC1A3, SLC1A5, SLC7A1, SLC7A5, SLC3A2, SLC1A2, SLC7A8, SLC7A7, SLC38A2, SLC38A1
Glutamine transport, and Amino acid permease: SLC1A7, SLC1A5, SLC7A1, SLC7A8, SLC38A2, SLC38A1
Phenylalanine transport, and D-aspartate transport: SLC1A3, SLC7A5, SLC3A2, SLC1A2, SLC7A7
Mixed, incl. Regulation of leucine import, and L-serine transport: SLC2A5, SLC7A2, SLC43A2, SLC2A12, SLC5A11, SLC1A4
Mixed, incl. Tryptophan/tyrosine permease family, and Permease family: UBE2Q2, SLC38A7, SLC5A9, W5Q5X8_SHEEP, SLC23A3
Mixed, incl. SWAP/Surp, and FF domain: RBM25, W5NQP3_SHEEP, PRPF4B, W5NYS6_SHEEP, LUC7L3, U2SURP, DHX15, SUGP1, PRPF40A, SF1, SMNDC1, RBM6, HTATSF1, LOC101105324, RBM17, RBM10, RBM39, PRPF40B, CHERP
Mixed, incl. Cellular hexose transport, and Organic anion transport: SLC22A8, W5NS50_SHEEP, LOC101119087, W5NVP9_SHEEP, SLC17A1, SLC50A1, SLC35B1, SLC22A7, SLC2A9, SLC2A10, SLC5A1, SLC2A8, W5PV75_SHEEP, W5PZL0_SHEEP, PDZD11, TMPRSS15, SLC5A6, SLC35A5, SLC2A1, PDZK1, SLC2A2
Sugar/inositol transporter, and Organic anion transport: SLC22A8, W5NS50_SHEEP, LOC101119087, W5NVP9_SHEEP, SLC50A1, SLC35B1, SLC22A7, SLC2A10, SLC2A8, W5PV75_SHEEP, SLC35A5, SLC2A1, SLC2A2
Glucose transporter GLUT, and Organic anion transport: SLC22A8, W5NS50_SHEEP, W5NVP9_SHEEP, SLC22A7, SLC2A1, SLC2A2
Mixed, incl. FF domain, and TatSF1-like: RBM25, W5NQP3_SHEEP, PRPF4B, W5NYS6_SHEEP, LUC7L3, PRPF40A, SF1, RBM6, HTATSF1, LOC101105324, RBM39, PRPF40B
Dehydroascorbic acid transport, and UDP-glucose transmembrane transport: SLC50A1, SLC35B1, SLC2A10, SLC2A8, SLC35A5
Urate transport, and Biotin import across plasma membrane: SLC17A1, SLC2A9, PDZD11, SLC5A6, PDZK1
Mixed, incl. Organic cation transmembrane transporter activity, and Solute carrier family 13: SLC13A5, SLC44A4, RHPN2, SLC22A2, SLC22A3, SLC25A16, SLC38A11, SLC46A2, SERPINB11, SLC44A1, TMPRSS13, TMPRSS4, TMPRSS11A, TMPRSS11F, SLC36A2, SLC28A3, SLC26A7, SLC22A16, PEBP4, TMPRSS2, F2RL1, SLC44A5, FURIN, MMP11, SLC22A4, SERPINA3, SLC44A2, SLC44A3, LOC101119629, SLC13A2, SLC5A7
Organic cation transmembrane transporter activity, and Rhophilin-1/2: SLC13A5, SLC44A4, RHPN2, SLC22A2, SLC22A3, SLC25A16, SLC38A11, SLC44A1, SLC28A3, SLC22A16, PEBP4, F2RL1, SLC44A5, SLC22A4, SLC44A2, SLC44A3, SLC5A7
Mixed, incl. FF domain, and RS domain binding: RBM25, PRPF4B, W5NYS6_SHEEP, LUC7L3, PRPF40A, RBM39
Choline transmembrane transporter activity, and Histamine uptake: SLC44A4, SLC22A2, SLC22A3, SLC44A1, SLC44A5, SLC44A2, SLC5A7
Mixed, incl. Sodium:dicarboxylate symporter activity, and Amine transmembrane transporter activity: SLC13A5, SLC25A16, SLC38A11, SLC28A3, SLC22A16
Mixed, incl. Peptidase S1A, HAT/DESC1, and Neurotrophin production: SLC46A2, SERPINB11, TMPRSS13, TMPRSS4, TMPRSS11A, TMPRSS11F, SLC36A2, SLC26A7, TMPRSS2, FURIN, MMP11, SLC13A2
Mixed, incl. Proton-coupled neutral amino acid transporters, and Positive regulation of nucleotide-binding oligomerization domain containing 1 signaling pathway: SLC46A2, TMPRSS13, SLC36A2, SLC26A7, SLC13A2
Mixed, incl. Neurotrophin production, and Scavenger receptor cysteine-rich domain: TMPRSS4, TMPRSS11F, TMPRSS2, FURIN, MMP11
Mixed, incl. Sodium-independent organic anion transmembrane transporter activity, and Thyroxine 5-deiodinase activity: SLC22A6, CYBRD1, DIO2, HLF, CABLES1, SLC16A10, SLCO3A1, SLCO2B1, SLCO4A1, W5PWJ5_SHEEP, DIO3, W5PWS8_SHEEP, SLC22A5, W5Q8Z0_SHEEP, SLC16A2, TMEM205, GRAMD2B, GRAMD1C, LOC101111412, W5QFS5_SHEEP, SLCO1C1
Mixed, incl. Thyroid hormone transmembrane transporter activity, and Thyroxine 5-deiodinase activity: SLC22A6, DIO2, HLF, CABLES1, SLC16A10, SLCO3A1, SLCO2B1, SLCO4A1, DIO3, W5PWS8_SHEEP, SLC22A5, SLC16A2, SLCO1C1
Thyroid hormone transmembrane transporter activity, and Organic cation transport protein/SVOP: SLC22A6, SLC16A10, SLCO3A1, SLCO4A1, SLC22A5, SLC16A2, SLCO1C1
Mixed, incl. Oligopeptide transporter, and VASt domain: W5PWJ5_SHEEP, W5Q8Z0_SHEEP, TMEM205, GRAMD1C, LOC101111412, W5QFS5_SHEEP
Mixed, incl. Vitamin D (calciferol) metabolism, and Na+/Pi-cotransporter: HPN, SLC34A1, CYP27B1, CYP2R1, LOC101103612, BSND, SLC34A2, SLC5A2, CUBN, W5PSE7_SHEEP, UMOD, GC, S100G, W5PUQ6_SHEEP, CYP24A1, TRPV6, SLC12A3, CGREF1, VDR, CLDN16
Mixed, incl. Na+/Pi-cotransporter, and Creatinine homeostasis: HPN, SLC34A1, LOC101103612, BSND, SLC34A2, SLC5A2, W5PSE7_SHEEP, UMOD, W5PUQ6_SHEEP, SLC12A3, CLDN16
Na+/Pi-cotransporter, and Glucoside transport: SLC34A1, SLC34A2, SLC5A2, SLC12A3, CLDN16
D3 vitamins binding, and Vitamin D catabolic process: CYP27B1, CYP2R1, CUBN, GC, CYP24A1, VDR
Mostly uncharacterized, incl. C4-dicarboxylate transmembrane transporter activity, and Sodium:neurotransmitter symporter: H1-2, ZNF703, SLC45A3, SLC7A10, SLC41A1, PM20D1, CDH19, MOCOS, PFKFB2, CEP126, SLC25A34, SLC13A3, GALNT10, SLC6A20, SLC6A12, SLC9B2, FADS3, OVCH2, ZMYND11, TRIB2, BHMT2, SLC25A17, MOB2, SLC52A3, SLC22A15, ATP13A5
Mostly uncharacterized, incl. FAD transport, and Aminoacylase activity: H1-2, SLC45A3, SLC41A1, PM20D1, CDH19, MOCOS, PFKFB2, SLC13A3, SLC6A20, FADS3, BHMT2, SLC25A17, MOB2, SLC52A3, ATP13A5
Mixed, incl. FAD transport, and Protein of unknown function (DUF1011): H1-2, SLC45A3, CDH19, MOCOS, SLC13A3, SLC6A20, BHMT2, SLC25A17, SLC52A3, ATP13A5
Mixed, incl. Betaine-homocysteine S-methyltransferase, BHMT, and MOSC domain: H1-2, CDH19, MOCOS, BHMT2, ATP13A5
Mixed, incl. Aminoacylase activity, and SLC41A divalent cation transporter: SLC41A1, PM20D1, PFKFB2, FADS3, MOB2
Mostly uncharacterized, incl. D-serine transport, and Positive regulation of osteoclast development: ZNF703, SLC7A10, CEP126, SLC25A34, GALNT10, SLC6A12, SLC9B2, OVCH2, ZMYND11, TRIB2, SLC22A15
Mixed, incl. D-serine transport, and Positive regulation of osteoclast development: SLC7A10, SLC25A34, SLC6A12, SLC9B2, OVCH2, TRIB2
Mixed, incl. Positive regulation of mammary gland epithelial cell proliferation, and Organic cation transport: ZNF703, CEP126, GALNT10, ZMYND11, SLC22A15
Major facilitator superfamily, and Nucleoside transporter: BTN2A2, ZNF205, SPNS1, SLC17A2, MFSD1, SLC29A3, MFSD11, SLC29A1, SLC43A3, SVOPL, SV2B, SLC17A9, NAT9, MFSD3, MFSD9, MFSD10, MFSD14B, MFSD5, SLC49A3, SV2C, SVOP, MFSD2B, MFSD14A, SPNS2, SV2A
Mixed, incl. SWAP/Surp, and Survival motor neuron, Tudor domain: U2SURP, DHX15, SUGP1, SMNDC1, RBM17, RBM10, CHERP
Major facilitator superfamily, and Nucleoside transporter: SPNS1, MFSD1, SLC29A3, MFSD11, SLC29A1, SVOPL, SV2B, MFSD3, MFSD9, MFSD10, MFSD14B, MFSD5, SLC49A3, SV2C, MFSD2B, MFSD14A, SPNS2, SV2A
